Pathway: Propanoate metabolism - Kluyvera cryocrescens
KEGG pathway kcy00640
Organism: Kluyvera cryocrescens (Prokaryotes > Bacteria > Enterobacteria > Kluyvera)
Projected from a reference pathway through KEGG orthologs, so not all of it need apply to this organism.
Class: Metabolism > Carbohydrate metabolism

Reactions
  Propenoyl-CoA <=> 3-Hydroxypropionyl-CoA. 3-Hydroxypropionyl-CoA <=> Propenoyl-CoA + H2O (R03045, EC 4.2.1.17). Catalysed by enoyl-CoA hydratase: paaF (RIN60_11675); 3-hydroxyacyl-CoA dehydrogenase / enoyl-CoA hydratase / 3-hydroxybutyryl-CoA epimerase: fadJ (RIN60_06980); 3-hydroxyacyl-CoA dehydrogenase / enoyl-CoA hydratase / 3-hydroxybutyryl-CoA epimerase / enoyl-CoA isomerase: fadB (RIN60_21565).
  (Z)-But-2-ene-1,2,3-tricarboxylate <=> (2S,3R)-3-Hydroxybutane-1,2,3-tricarboxylate. (2S,3R)-3-Hydroxybutane-1,2,3-tricarboxylate <=> (Z)-But-2-ene-1,2,3-tricarboxylate + H2O (R04425, EC 4.2.1.99). Catalysed by aconitate hydratase 2 / 2-methylisocitrate dehydratase: acnB (RIN60_18815); aconitate hydratase A / 2-methylisocitrate dehydratase: acnA (RIN60_12895).
  (2S,3R)-3-Hydroxybutane-1,2,3-tricarboxylate <=> Succinate. (2S,3R)-3-Hydroxybutane-1,2,3-tricarboxylate <=> Pyruvate + Succinate (R00409, EC 4.1.3.30). Catalysed by isocitrate/methylisocitrate lyase: aceA (RIN60_21285).
  Propanoyl-CoA <=> Propionyladenylate. Propionyladenylate + CoA <=> AMP + Propanoyl-CoA (R00926, EC 6.2.1.1). Catalysed by acetyl-CoA synthetase: acs (RIN60_20965).
  Propionyladenylate <=> Propanoate. ATP + Propanoate <=> Diphosphate + Propionyladenylate (R01354, EC 6.2.1.1). Catalysed by acetyl-CoA synthetase: acs.
  Propanoyl phosphate <=> Propanoyl-CoA. Propanoyl-CoA + Orthophosphate <=> Propanoyl phosphate + CoA (R00921, EC 2.3.1.8). Catalysed by phosphate acetyltransferase: pta (RIN60_07185); putative phosphotransacetylase: RIN60_14325.
  2-Oxobutanoate <=> Propanoyl-CoA. 2-Oxobutanoate + CoA <=> Propanoyl-CoA + Formate (R06987, EC 2.3.1.54). Catalysed by formate C-acetyltransferase: pflB (RIN60_03020), pflB (RIN60_15265).
  Enzyme N6-(dihydrolipoyl)lysine => Enzyme N6-(lipoyl)lysine. Enzyme N6-(dihydrolipoyl)lysine + NAD+ <=> Enzyme N6-(lipoyl)lysine + NADH + H+ (R07618, EC 1.8.1.4). Catalysed by dihydrolipoyl dehydrogenase: lpdA (RIN60_18835).
  Propanoate <=> Propanoyl phosphate. ATP + Propanoate <=> ADP + Propanoyl phosphate (R01353, EC 2.7.2.1, 2.7.2.15). Catalysed by acetate kinase: ackA (RIN60_07190); propionate kinase: tdcD (RIN60_03015).
  Propenoyl-CoA => Propanoyl-CoA. Propanoyl-CoA + NADP+ <=> Propenoyl-CoA + NADPH + H+ (R00919, EC 1.3.1.-). Catalysed by acrylyl-CoA reductase (NADPH): RIN60_02385.
  beta-Alanine <=> 3-Oxopropanoate. beta-Alanine + 2-Oxoglutarate <=> 3-Oxopropanoate + L-Glutamate (R00908, EC 2.6.1.19). Catalysed by 4-aminobutyrate aminotransferase: RIN60_01530.
  Acetyl-CoA => Malonyl-CoA. ATP + Acetyl-CoA + HCO3- <=> ADP + Orthophosphate + Malonyl-CoA (R00742, EC 6.4.1.2). Catalysed by acetyl-CoA carboxylase, biotin carboxylase subunit: accC (RIN60_02360); acetyl-CoA carboxylase carboxyl transferase subunit alpha: accA (RIN60_18500); acetyl-CoA carboxylase carboxyl transferase subunit beta: accD (RIN60_07090); acetyl-CoA carboxylase biotin carboxyl carrier protein: accB (RIN60_02365).
  Succinate <=> Succinyl-CoA. ATP + Succinate + CoA <=> ADP + Orthophosphate + Succinyl-CoA (R00405, EC 6.2.1.5). Catalysed by succinyl-CoA synthetase alpha subunit: sucD (RIN60_16290); succinyl-CoA synthetase beta subunit: sucC (RIN60_16295).
  2-Hydroxybutanoic acid <=> 2-Oxobutanoate. 2-Hydroxybutanoic acid + NAD+ <=> 2-Oxobutanoate + NADH + H+ (R01000, EC 1.1.1.27). Catalysed by L-lactate dehydrogenase: RIN60_10980.
  Glycerone phosphate => Methylglyoxal. Glycerone phosphate <=> Methylglyoxal + Orthophosphate (R01016, EC 4.2.3.3). Catalysed by methylglyoxal synthase: mgsA (RIN60_15025).
  Methylglyoxal => Hydroxyacetone. Methylglyoxal + NADPH + H+ <=> Hydroxyacetone + NADP+ (R02528, EC 1.1.1.-). Catalysed by NADP-dependent alcohol dehydrogenase: yqhD (RIN60_03470).
  Hydroxyacetone => Propane-1,2-diol. Propane-1,2-diol + NAD+ <=> Hydroxyacetone + NADH + H+ (R10717, EC 1.1.1.6). Catalysed by glycerol dehydrogenase: RIN60_22150.
  Propane-1,2-diol <=> (S)-Lactaldehyde. Propane-1,2-diol + NAD+ <=> (S)-Lactaldehyde + NADH + H+ (R02257, EC 1.1.1.77). Catalysed by lactaldehyde reductase: fucO (RIN60_04650).
  (S)-Lactaldehyde <=> Methylglyoxal. (S)-Lactaldehyde + NAD+ <=> Methylglyoxal + NADH + H+ (R10715, EC 1.1.1.6). Catalysed by glycerol dehydrogenase: RIN60_22150.
